Pathway: Dioxin degradation - Amycolatopsis acidiphila
KEGG pathway aacd00621
Organism: Amycolatopsis acidiphila (Prokaryotes > Bacteria > Actinomycetota > Amycolatopsis)
Derived from the reference map by orthology, which does not show that the pathway is active here.
Class: Metabolism > Xenobiotics biodegradation and metabolism

[Reactions]
* cis-2,3-Dihydro-2,3-dihydroxybiphenyl => Biphenyl-2,3-diol. cis-2,3-Dihydro-2,3-dihydroxybiphenyl + NAD+ <=> Biphenyl-2,3-diol + NADH + H+ (R05239, EC 1.3.1.56). Catalysed by cis-2,3-dihydrobiphenyl-2,3-diol dehydrogenase: hcaB (LWP59_27020).
* cis-2,3-Dihydro-2,3-dihydroxy-4'-chlorobiphenyl => 2,3-Dihydroxy-4'-chlorobiphenyl. cis-2,3-Dihydro-2,3-dihydroxy-4'-chlorobiphenyl + NAD+ <=> 2,3-Dihydroxy-4'-chlorobiphenyl + NADH + H+ (R05241, EC 1.3.1.56). Catalysed by cis-2,3-dihydrobiphenyl-2,3-diol dehydrogenase: hcaB.
* 2-Hydroxy-2,4-pentadienoate => 4-Hydroxy-2-oxopentanoate. 2-Hydroxy-2,4-pentadienoate + H2O <=> 4-Hydroxy-2-oxopentanoate (R02601, EC 4.2.1.80). Catalysed by 2-keto-4-pentenoate hydratase: LWP59_31670, LWP59_38125, LWP59_38165.
* 4-Hydroxy-2-oxopentanoate => Pyruvate + Acetaldehyde. Acetaldehyde + Pyruvate <=> 4-Hydroxy-2-oxopentanoate (R00750, EC 4.1.3.39). Catalysed by 4-hydroxy 2-oxovalerate aldolase: LWP59_08640, dmpG (LWP59_14835), dmpG (LWP59_38175).
* Acetaldehyde => Acetyl-CoA. Acetaldehyde + CoA + NAD+ <=> Acetyl-CoA + NADH + H+ (R00228, EC 1.2.1.10). Catalysed by acetaldehyde dehydrogenase: LWP59_14830, LWP59_38170.
* 2-Hydroxymuconate <=> gamma-Oxalocrotonate (R03966, EC 5.3.2.6). Catalysed by 4-oxalocrotonate tautomerase: LWP59_38185.
* gamma-Oxalocrotonate => 2-Hydroxy-2,4-pentadienoate. gamma-Oxalocrotonate <=> 2-Hydroxy-2,4-pentadienoate + CO2 (R02602, EC 4.1.1.77). Catalysed by 2-oxo-3-hexenedioate decarboxylase: LWP59_38180.
